Organism: Fuscovulum blasticum DSM 2131. Proteins placed by automatic annotation (unreviewed entries).

Sub-pathway: 5-phospho-alpha-D-ribose 1-diphosphate from D-ribose 5-phosphate (route I)
Step 1 of 1: ribose-phosphate diphosphokinase (EC 2.7.6.1). Genes: prs (C5F44_13810, A0A2T4J685)
  D-ribose 5-phosphate + ATP = 5-phospho-alpha-D-ribose 1-diphosphate + AMP + H(+) [RHEA:15609]

Sub-pathway: 5-phospho-alpha-D-ribose 1-diphosphate from D-ribose 5-phosphate (route II)
Step 3 of 3: ribose 1,5-bisphosphate phosphokinase (EC 2.7.4.23). Genes: phnN (C5F44_02055, A0A2T4JDF0)
  alpha-D-ribose 1,5-bisphosphate + ATP = 5-phospho-alpha-D-ribose 1-diphosphate + ADP [RHEA:20109]

Not placed at a step:
Member: phosphopentomutase (EC 5.4.2.7). Genes: deoB (C5F44_14090, A0A2T4J6D5)
  2-deoxy-alpha-D-ribose 1-phosphate = 2-deoxy-D-ribose 5-phosphate [RHEA:27658]
  alpha-D-ribose 1-phosphate = D-ribose 5-phosphate [RHEA:18793]

Pathway: 5-phospho-alpha-D-ribose 1-diphosphate biosynthesis (metabolic intermediate biosynthesis) in Fuscovulum blasticum DSM 2131.
